A KEGG organism pathway
Organism: Weissella viridescens (Prokaryotes > Bacteria > Bacilli > Weissella)
Derived from the reference map by orthology, which does not show that the pathway is active here.

## Interactions and regulation (reference wiring, genes placed by orthology)
- Orthophosphate is linked to the complex of pstB + pstA + pstC + pstS/IE337_02070 [pstS] (relation type not given).
- L-Glutamine is linked to the complex of IE337_06390 [glnQ] + IE337_06395 [glnH] (relation type not given).
- Orthophosphoric monoester is linked to the complex of phnC + phnE + IE337_07735 [phnD] (relation type not given).
- Teichoic acid is linked to the complex of IE337_05455 [tagH]/IE337_06935 [tagH] + IE337_05450 [tagG]/IE337_06930 [tagG] (relation type not given).
- L-Aspartate/L-Glutamate/L-Glutamine is linked to the complex of IE337_07055 [peb1A] + IE337_07045 [peb1B]/IE337_07050 [peb1B] + IE337_07060 [peb1C] (relation type not given).
- Spermidine/Putrescine is linked to the complex of IE337_06495 [potA] + IE337_06490 [potB] + IE337_06485 [potC] + IE337_06480 [potD] (relation type not given).
- L-Cystine is linked to the complex of IE337_00200 [tcyC] + IE337_00205 [tcyB] + IE337_00210 [tcyA] (relation type not given).
- Betaine/Choline/L-Proline is linked to the complex of IE337_03730 [proV] + IE337_03735 [proW] (relation type not given).
- Betaine/Choline/L-Proline is linked to the complex of IE337_00590 [opuA]/IE337_04840 [opuA] + IE337_00595 [opuBD]/IE337_00605 [opuBD] + IE337_00600 [opuC]/IE337_04835 [opuC] (relation type not given).
- D-Methionine is linked to the complex of IE337_01050 [metN] + IE337_01045 [metI] + IE337_01055 [metQ]/IE337_03740 [metQ]/IE337_03940 [metQ] (relation type not given).
- Oligopeptide is linked to the complex of IE337_07010 [oppF] + IE337_07015 [oppD] + IE337_07020 [oppC] + IE337_07025 [oppB] + IE337_07030 [oppA] (relation type not given).
- Manganese is linked to the complex of IE337_01130 [mntA] + IE337_01135 [mntB] + IE337_01140 [mntC] (relation type not given).
- Biotin is linked to IE337_07080 [bioY] (relation type not given).
- Biotin is linked to the complex of IE337_01165 [ecfT]/IE337_04730 [ecfT]/IE337_05670 [ecfT] + IE337_01155 [ecfA1] + IE337_07080 [bioY] + IE337_01160 [ecfA2] (relation type not given).
- sn-Glycerol 3-phosphate is linked to the complex of IE337_06170 [ugpC] + IE337_06160 [ugpE] + IE337_06165 [ugpA] (relation type not given).

## Genes
- IE337_06480: ABC transporter substrate-binding protein [K11069]
- IE337_06485: ABC transporter permease [K11070]
- IE337_06490: ABC transporter permease [K11071]
- IE337_06495: ABC transporter ATP-binding protein [K11072; EC 7.6.2.11]
- IE337_03735: ABC transporter permease/substrate binding protein [K02001]
- IE337_03730: glycine betaine/L-proline ABC transporter ATP-binding protein [K02000; EC 7.6.2.9]
- IE337_00600: osmoprotectant ABC transporter substrate-binding protein [K05845]
- IE337_04835: ABC transporter permease/substrate-binding protein [K05845]
- IE337_00595: ABC transporter permease [K05846]
- IE337_00605: ABC transporter permease [K05846]
- IE337_00590: ABC transporter ATP-binding protein [K05847; EC 7.6.2.9]
- IE337_04840: ABC transporter ATP-binding protein [K05847; EC 7.6.2.9]
- rbsD (IE337_04395): D-ribose pyranase [K06726; EC 5.4.99.62]
- IE337_06165: sugar ABC transporter permease [K05814]
- IE337_06160: carbohydrate ABC transporter permease [K05815]
- IE337_06170: ABC transporter ATP-binding protein [K05816; EC 7.6.2.10]
- IE337_02070: phosphate ABC transporter substrate-binding protein [K02040]
- pstS (IE337_02190): phosphate ABC transporter substrate-binding protein PstS family protein [K02040]
- pstC (IE337_02195): phosphate ABC transporter permease subunit PstC [K02037]
- pstA (IE337_02200): phosphate ABC transporter permease PstA [K02038]
- pstB (IE337_02205): phosphate ABC transporter ATP-binding protein [K02036; EC 7.3.2.1]
- pstB (IE337_02210): phosphate ABC transporter ATP-binding protein [K02036; EC 7.3.2.1]
- IE337_07735: phosphate/phosphite/phosphonate ABC transporter substrate-binding protein [K02044]
- phnE (IE337_07720): phosphonate ABC transporter, permease protein PhnE [K02042]
- phnE (IE337_07725): phosphonate ABC transporter, permease protein PhnE [K02042]
- phnC (IE337_07730): phosphonate ABC transporter ATP-binding protein [K02041; EC 7.3.2.2]
- IE337_06395: ABC transporter substrate-binding protein/permease [K10036]
- IE337_06390: amino acid ABC transporter ATP-binding protein [K10038; EC 7.4.2.1]
- IE337_07055: transporter substrate-binding domain-containing protein [K10039]
- IE337_07045: amino acid ABC transporter permease [K10040]
- IE337_07050: amino acid ABC transporter permease [K10040]
- IE337_07060: amino acid ABC transporter ATP-binding protein [K10041; EC 7.4.2.1]
- IE337_00210: transporter substrate-binding domain-containing protein [K02424]
- IE337_00205: amino acid ABC transporter permease [K10009]
- IE337_00200: amino acid ABC transporter ATP-binding protein [K10010; EC 7.4.2.1]
- IE337_01055: hypothetical protein [K02073]
- IE337_03740: MetQ/NlpA family ABC transporter substrate-binding protein [K02073]
- IE337_03940: methionine ABC transporter substrate-binding protein [K02073]
- IE337_01045: ABC transporter permease [K02072]
- IE337_01050: methionine ABC transporter ATP-binding protein [K02071]
- IE337_07030: peptide ABC transporter substrate-binding protein [K15580]
- IE337_07025: ABC transporter permease [K15581]
- IE337_07020: ABC transporter permease [K15582]
- IE337_07015: ABC transporter ATP-binding protein [K15583]
- IE337_07010: ABC transporter ATP-binding protein [K10823]
- IE337_01140: zinc ABC transporter substrate-binding protein [K19975]
- IE337_01135: metal ABC transporter permease [K19976]
- IE337_01130: metal ABC transporter ATP-binding protein [K19973; EC 7.2.2.5]
- IE337_07080: biotin transporter BioY [K03523]
- IE337_01165: energy-coupling factor transporter transmembrane protein EcfT [K16785]
- IE337_04730: energy-coupling factor transporter transmembrane protein EcfT [K16785]
- IE337_05670: energy-coupling factor transporter transmembrane protein EcfT [K16785]
- IE337_01155: energy-coupling factor ABC transporter ATP-binding protein [K16786; EC 7.-.-.-]
- IE337_01160: energy-coupling factor transporter ATPase [K16787; EC 7.-.-.-]
- IE337_01785: ABC transporter permease [K11051]
- IE337_01780: ABC transporter ATP-binding protein [K11050]
- IE337_05450: ABC transporter permease [K09692]
- IE337_06930: ABC transporter permease [K09692]
- IE337_05455: ABC transporter ATP-binding protein [K09693; EC 7.5.2.4]
- IE337_06935: ATP-binding cassette domain-containing protein [K09693; EC 7.5.2.4]
- IE337_00550: ABC transporter ATP-binding protein [K18891]
- IE337_00555: ABC transporter ATP-binding protein [K18892]
- cydC (IE337_02570): thiol reductant ABC exporter subunit CydC [K16012]
- cydD (IE337_02565): thiol reductant ABC exporter subunit CydD [K16013]
- IE337_04725: ABC-F family ATP-binding cassette domain-containing protein [K19350]

Name of this pathway: ABC transporters - Weissella viridescens
KEGG pathway wvr02010
Class: Environmental Information Processing > Membrane transport
